16S rRNA modification in Anaplasma phagocytophilum HZ

Genome GCF_000013125.1 (Alphaproteobacteria); 7 of 16 orthologous groups present.

- RsmA, 16S rRNA A1518 and A1519 N6-dimethyltransferase RsmA/KsgA/DIM1 (COG0030; EC 2.1.1.182): APH_RS02600 (WP_011450731.1, 269 aa)
  adenosine(1518)/adenosine(1519) in 16S rRNA + 4 S-adenosyl-L-methionine = N(6)-dimethyladenosine(1518)/N(6)-dimethyladenosine(1519) in 16S rRNA + 4 S-adenosyl-L-homocysteine + 4 H(+)
- RsmD, 16S rRNA G966 N2-methylase RsmD (COG0742; EC 2.1.1.171): APH_RS00355 (WP_011450233.1, 182 aa)
  guanosine(966) in 16S rRNA + S-adenosyl-L-methionine = N(2)-methylguanosine(966) in 16S rRNA + S-adenosyl-L-homocysteine + H(+)
- RsmE, 16S rRNA U1498 N3-methylase RsmE (COG1385; EC 2.1.1.193): APH_RS03215 (WP_011450890.1, 239 aa)
  uridine(1498) in 16S rRNA + S-adenosyl-L-methionine = N(3)-methyluridine(1498) in 16S rRNA + S-adenosyl-L-homocysteine + H(+)
- RmsH, 16S rRNA C1402 N4-methylase RsmH (COG0275; EC 2.1.1.199): APH_RS02870 (WP_011450793.1, 295 aa)
  cytidine(1402) in 16S rRNA + S-adenosyl-L-methionine = N(4)-methylcytidine(1402) in 16S rRNA + S-adenosyl-L-homocysteine + H(+)
- RimM, 16S rRNA maturation factor RimM (COG0806): APH_RS05125 (WP_011451294.1, 171 aa)
- YbeY, 16S rRNA maturation RNase YbeY (COG0319): APH_RS05220 (WP_011451311.1, 154 aa)
- RlmE, 16S rRNA U1369 methylase RlmE/FtsJ (COG0293): APH_RS02180 (WP_044104100.1, 198 aa)
Not found in this genome: RsmB (COG0144), RsmC (COG2813), RsmG (COG0357), RsmI (COG0313), RsuA (COG1187), IMP4 (COG2136), Nop10 (COG2260), Tsr3 (COG2042), GAR1 (COG3277)
